Organism: Mus musculus (translated from human by orthology)
Evidence: text mining, prediction, high-throughput screens or automatic expansion of pathway diagrams; not curated as such by hand

Text-mined or predicted regulation:
- Transcription factors without a cited paper, each regulates transcription of [this gene product]: Cebpa [JASPAR, PAZAR, DoRothEA confidence C]; Ctcf, Egr1, Fos, Foxa1, Hnf4a, Stat1, Tfap2c [PAZAR, DoRothEA confidence D]; Esr1 [ENCODE-proximal, PAZAR, DoRothEA confidence D]

Target: Ccl28
Identifier: Q9JIL2
Protein name: C-C motif chemokine 28